# Lysine biosynthesis - Hydrogenophaga crocea
KEGG pathway hcz00300
Organism: Hydrogenophaga crocea (Prokaryotes > Bacteria > Betaproteobacteria > Hydrogenophaga)
Derived from the reference map by orthology, which does not show that the pathway is active here.
Class: Metabolism > Amino acid metabolism

[Lysine biosynthesis, succinyl-DAP pathway, aspartate => lysine (module M00016, complete in this genome)]
1. L-Aspartate => 4-Phospho-L-aspartate. ATP + L-Aspartate <=> ADP + 4-Phospho-L-aspartate (R00480, EC 2.7.2.4). Catalysed by aspartate kinase: G9Q37_04475.
2. 4-Phospho-L-aspartate => L-Aspartate 4-semialdehyde. L-Aspartate 4-semialdehyde + Orthophosphate + NADP+ <=> 4-Phospho-L-aspartate + NADPH + H+ (R02291, EC 1.2.1.11). Catalysed by aspartate-semialdehyde dehydrogenase: asd (G9Q37_02170).
3. L-Aspartate 4-semialdehyde => (2S,4S)-4-Hydroxy-2,3,4,5-tetrahydrodipicolinate. L-Aspartate 4-semialdehyde + Pyruvate <=> (2S,4S)-4-Hydroxy-2,3,4,5-tetrahydrodipicolinate + H2O (R10147, EC 4.3.3.7). Catalysed by 4-hydroxy-tetrahydrodipicolinate synthase: G9Q37_10590.
4. (2S,4S)-4-Hydroxy-2,3,4,5-tetrahydrodipicolinate => 2,3,4,5-Tetrahydrodipicolinate. 2,3,4,5-Tetrahydrodipicolinate + NAD+ + H2O <=> (2S,4S)-4-Hydroxy-2,3,4,5-tetrahydrodipicolinate + NADH + H+ (R04198, EC 1.17.1.8). Catalysed by 4-hydroxy-tetrahydrodipicolinate reductase: dapB (G9Q37_16425). Alternatively: 2,3,4,5-Tetrahydrodipicolinate + NADP+ + H2O <=> (2S,4S)-4-Hydroxy-2,3,4,5-tetrahydrodipicolinate + NADPH + H+ (R04199, EC 1.17.1.8). Catalysed by 4-hydroxy-tetrahydrodipicolinate reductase: dapB.
5. 2,3,4,5-Tetrahydrodipicolinate => N-Succinyl-2-L-amino-6-oxoheptanedioate. Succinyl-CoA + 2,3,4,5-Tetrahydrodipicolinate + H2O <=> CoA + N-Succinyl-2-L-amino-6-oxoheptanedioate (R04365, EC 2.3.1.117). Catalysed by 2,3,4,5-tetrahydropyridine-2,6-dicarboxylate N-succinyltransferase: dapD (G9Q37_06620).
6. N-Succinyl-2-L-amino-6-oxoheptanedioate <=> N-Succinyl-LL-2,6-diaminoheptanedioate. N-Succinyl-LL-2,6-diaminoheptanedioate + 2-Oxoglutarate <=> N-Succinyl-2-L-amino-6-oxoheptanedioate + L-Glutamate (R04475, EC 2.6.1.17). Catalysed by acetylornithine/N-succinyldiaminopimelate aminotransferase: G9Q37_02335; N-succinyldiaminopimelate aminotransferase: G9Q37_06625.
7. N-Succinyl-LL-2,6-diaminoheptanedioate => LL-2,6-Diaminoheptanedioate. N-Succinyl-LL-2,6-diaminoheptanedioate + H2O <=> Succinate + LL-2,6-Diaminoheptanedioate (R02734, EC 3.5.1.18). Catalysed by succinyl-diaminopimelate desuccinylase: dapE (G9Q37_06610).
8. LL-2,6-Diaminoheptanedioate <=> meso-2,6-Diaminoheptanedioate (R02735, EC 5.1.1.7). Catalysed by diaminopimelate epimerase: dapF (G9Q37_12755).
9. meso-2,6-Diaminoheptanedioate => L-Lysine. meso-2,6-Diaminoheptanedioate <=> L-Lysine + CO2 (R00451, EC 4.1.1.20). Catalysed by diaminopimelate decarboxylase: lysA (G9Q37_20745).

[Further reactions]
- 2-Oxoadipate <=> L-2-Aminoadipate. L-2-Aminoadipate + 2-Oxoglutarate <=> 2-Oxoadipate + L-Glutamate (R01939, EC 2.6.1.39). Catalysed by 2-aminoadipate transaminase: G9Q37_09145, G9Q37_18980.
- meso-2,6-Diaminoheptanedioate => UDP-N-acetylmuramoyl-L-alanyl-gamma-D-glutamyl-meso-2,6-diaminopimelate. ATP + UDP-N-acetylmuramoyl-L-alanyl-D-glutamate + meso-2,6-Diaminoheptanedioate <=> ADP + Orthophosphate + UDP-N-acetylmuramoyl-L-alanyl-gamma-D-glutamyl-meso-2,6-diaminopimelate (R02788, EC 6.3.2.13). Catalysed by UDP-N-acetylmuramoyl-L-alanyl-D-glutamate--2,6-diaminopimelate ligase: G9Q37_12670.
- UDP-N-acetylmuramoyl-L-alanyl-gamma-D-glutamyl-meso-2,6-diaminopimelate => UDP-N-acetylmuramoyl-L-alanyl-D-glutamyl-6-carboxy-L-lysyl-D-alanyl-D-alanine. ATP + UDP-N-acetylmuramoyl-L-alanyl-gamma-D-glutamyl-meso-2,6-diaminopimelate + D-Alanyl-D-alanine <=> ADP + Orthophosphate + UDP-N-acetylmuramoyl-L-alanyl-D-glutamyl-6-carboxy-L-lysyl-D-alanyl-D-alanine (R04617, EC 6.3.2.10). Catalysed by UDP-N-acetylmuramoyl-tripeptide--D-alanyl-D-alanine ligase: murF (G9Q37_12665).
- L-Homoserine <=> L-Aspartate 4-semialdehyde. L-Homoserine + NAD+ <=> L-Aspartate 4-semialdehyde + NADH + H+ (R01773, EC 1.1.1.3). Catalysed by homoserine dehydrogenase: G9Q37_09350.
- L-Homoserine <=> L-Aspartate 4-semialdehyde. L-Homoserine + NADP+ <=> L-Aspartate 4-semialdehyde + NADPH + H+ (R01775, EC 1.1.1.3). Catalysed by homoserine dehydrogenase: G9Q37_09350.

[Modules complete in this genome]
- Lysine biosynthesis, succinyl-DAP pathway, aspartate => lysine (M00016)
